# Coenzyme metabolism > NAD/NADP biosynthesis > Preiss-Handler salvage pathway

Organism: Schrenkiella parvula
Source: MapMan bin assignment (PLAZA 5.0)

Coenzyme metabolism > NAD/NADP biosynthesis > Preiss-Handler salvage pathway > nicotinamidase (NIC) (2):
- Sp2g23920
- Sp4g01610

Coenzyme metabolism > NAD/NADP biosynthesis > Preiss-Handler salvage pathway > nicotinate phosphoribosyltransferase (NAPRT) (2):
Sp7g34830, Sp4g02410

Identifier: 7.9.2
Parent bin: Coenzyme metabolism > NAD/NADP biosynthesis
Child terms with annotated genes: Coenzyme metabolism > NAD/NADP biosynthesis > Preiss-Handler salvage pathway > nicotinamidase (NIC) (2); Coenzyme metabolism > NAD/NADP biosynthesis > Preiss-Handler salvage pathway > nicotinate phosphoribosyltransferase (NAPRT) (2)
